One subsystem of Agreia_sp__Leaf335_SEED_model (roschlec/phdproject), a genome-scale metabolic model of Agreia sp. Leaf335: 20 reactions and 32 genes.
The model file names no subsystems; reactions are grouped by the subsystem or pathway that their identifiers have in BiGG, VMH, KEGG or MetaCyc, so a group may be only a fragment of its pathway.

- Oxaloacetate + ITP <-> CO2 + Phosphoenolpyruvate + IDP in the cytosol_0. ITP oxaloacetate carboxy lyase adding ITP phosphoenolpyruvate forming (EC 4.1.1.32), encoded by fig|1736340.4.peg.1368.
- ATP + Pyruvate <-> ADP + Phosphoenolpyruvate + H+ in the cytosol_0. ATP pyruvate 2 O phosphotransferase (EC 2.7.1.40), encoded by fig|1736340.4.peg.1348.
- 2-Phospho-D-glycerate <-> H2O + Phosphoenolpyruvate in the cytosol_0. 2 phospho D glycerate hydro lyase phosphoenolpyruvate forming (EC 4.2.1.11), encoded by fig|1736340.4.peg.1909 or (fig|1736340.4.peg.291 or fig|1736340.4.peg.506).
- NAD + Phosphate + Glyceraldehyde3-phosphate <-> NADH + H+ + 1,3-Bisphospho-D-glycerate in the cytosol_0. D-Glyceraldehyde-3-phosphate:NAD+ oxidoreductase(phosphorylating) (EC 1.2.1.12, 1.2.1.59), encoded by fig|1736340.4.peg.1328.
- ATP + 3-Phosphoglycerate <-> ADP + 1,3-Bisphospho-D-glycerate in the cytosol_0. ATP:3-phospho-D-glycerate 1-phosphotransferase (EC 2.7.2.3), encoded by fig|1736340.4.peg.1327.
- H+ + 1,3-Bisphospho-D-glycerate <-> DPG in the cytosol_0. 3 phospho D glycerate 1 2 phosphomutase (EC 5.4.2.1, 5.4.2.4), encoded by fig|1736340.4.peg.650.
- Oxaloacetate + GTP -> CO2 + GDP + Phosphoenolpyruvate in the cytosol_0. GTP oxaloacetate carboxy lyase adding GTPphosphoenolpyruvate forming (EC 4.1.1.32), encoded by fig|1736340.4.peg.1050 or fig|1736340.4.peg.1368.
- NAD + L-Lactate <-> NADH + Pyruvate + H+ in the cytosol_0. (S)-Lactate:NAD+ oxidoreductase (EC 1.1.1.27), encoded by fig|1736340.4.peg.137 or fig|1736340.4.peg.137.
- Pyruvate + TPP + H+ -> CO2 + 2-Hydroxyethyl-ThPP in the cytosol_0. pyruvate thiamin diphosphate acetaldehydetransferase decarboxylating (EC 1.2.4.1, 2.2.1.6, 4.1.1.1), encoded by (fig|1736340.4.peg.763 and fig|1736340.4.peg.764) or fig|1736340.4.peg.1884 or (fig|1736340.4.peg.3157 and fig|1736340.4.peg.3158).
- Lipoamide + 2-Hydroxyethyl-ThPP <-> TPP + S-Acetyldihydrolipoamide in the cytosol_0. 2-(alpha-Hydroxyethyl)thiamine diphosphate:lipoamide (EC 1.2.4.1), encoded by fig|1736340.4.peg.3157 and fig|1736340.4.peg.3158.
- Acetyl-CoA + Dihydrolipoamide <-> CoA + S-Acetyldihydrolipoamide in the cytosol_0. acetyl-CoA:enzyme N6-(dihydrolipoyl)lysine S-acetyltransferase (EC 2.3.1.12), encoded by fig|1736340.4.peg.3159.
- Glyceraldehyde3-phosphate <-> Glycerone-phosphate in the cytosol_0. D glyceraldehyde 3 phosphate aldose ketose isomerase (EC 5.3.1.1), encoded by fig|1736340.4.peg.1945 or fig|1736340.4.peg.1326.
- ATP + beta-D-Glucose <-> ADP + H+ + beta-D-Glucose 6-phosphate in the cytosol_0. ATP beta D glucose 6 phosphotransferase (EC 2.7.1.1, 2.7.1.2), encoded by fig|1736340.4.peg.230.
- beta-D-Glucose 6-phosphate <-> D-fructose-6-phosphate in the cytosol_0. beta-D-Glucose 6-phosphate ketol-isomerase (EC 5.3.1.9), encoded by fig|1736340.4.peg.535.
- D-glucose-6-phosphate <-> beta-D-Glucose 6-phosphate in the cytosol_0. alpha-D-Glucose 6-phosphate ketol-isomerase (EC 5.1.3.15, 5.3.1.9), encoded by fig|1736340.4.peg.535.
- 2-Phospho-D-glycerate <-> 3-Phosphoglycerate in the cytosol_0. 2-Phospho-D-glycerate 2,3-phosphomutase (EC 5.4.2.1, 5.4.2.11, 5.4.2.12), encoded by fig|1736340.4.peg.2797 or fig|1736340.4.peg.406 or fig|1736340.4.peg.462.
- NAD + Ethanol <-> NADH + H+ + Acetaldehyde in the cytosol_0. Ethanol:NAD+ oxidoreductase (EC 1.1.1.1, 1.1.1.71), encoded by (fig|1736340.4.peg.918 or fig|1736340.4.peg.3357 or fig|1736340.4.peg.3279) or (fig|1736340.4.peg.3279 or fig|1736340.4.peg.3357 or fig|1736340.4.peg.918).
- H2O + NAD + Acetaldehyde -> NADH + Acetate + 2 H+ in the cytosol_0. Acetaldehyde:NAD+ oxidoreductase (EC 1.2.1.3, 1.2.1.5), encoded by fig|1736340.4.peg.2551 or fig|1736340.4.peg.1527.
- ATP + CoA + Acetate <-> PPi + AMP + Acetyl-CoA + H+ in the cytosol_0. Acetate:CoA ligase (AMP-forming) (EC 6.2.1.1), encoded by fig|1736340.4.peg.589 or fig|1736340.4.peg.71.
- Glucose-1-phosphate <-> D-glucose-6-phosphate in the cytosol_0. alpha-D-Glucose 1-phosphate 1,6-phosphomutase (EC 5.4.2.2, 5.4.2.5), encoded by fig|1736340.4.peg.204 or fig|1736340.4.peg.1636.

Genes: fig|1736340.4.peg.3157, fig|1736340.4.peg.3158, fig|1736340.4.peg.1368, fig|1736340.4.peg.1348, fig|1736340.4.peg.1328, fig|1736340.4.peg.2551, fig|1736340.4.peg.1527, fig|1736340.4.peg.1050, fig|1736340.4.peg.535, fig|1736340.4.peg.137, fig|1736340.4.peg.1945, fig|1736340.4.peg.1326, fig|1736340.4.peg.3159, fig|1736340.4.peg.230, fig|1736340.4.peg.1327, fig|1736340.4.peg.2797, fig|1736340.4.peg.406, fig|1736340.4.peg.462, fig|1736340.4.peg.918, fig|1736340.4.peg.3357, fig|1736340.4.peg.3279, fig|1736340.4.peg.763, fig|1736340.4.peg.764, fig|1736340.4.peg.1884, fig|1736340.4.peg.1909, fig|1736340.4.peg.291, fig|1736340.4.peg.506, fig|1736340.4.peg.589, fig|1736340.4.peg.71, fig|1736340.4.peg.650, fig|1736340.4.peg.204, fig|1736340.4.peg.1636

Subsystem: Glycolysis / Gluconeogenesis